Pathway: Renal cell carcinoma - Physeter macrocephalus (sperm whale)
KEGG pathway pcad05211
Organism: Physeter macrocephalus (sperm whale) (Eukaryotes > Animals > Mammals > Artiodactyla)
Genes are placed on KEGG's reference pathway by orthology. The organism may not use every step.
Class: Human Diseases > Cancer: specific types

[Interactions and regulation (reference wiring, genes placed by orthology)]
* EP300/CREBBP/114485354 [EP300] binds HIF1A/EPAS1.
* HIF1A/EPAS1 induces expression of SLC2A1, VEGFA, TGFB1/TGFB2/TGFB3, PDGFB and TGFA.
* EGLN2 group (EGLN2, EGLN3, EGLN1, 102980037 [EGLN]) activates HIF1A/EPAS1.
* ARNT/ARNT2 binds HIF1A/EPAS1.
* HGF activates MET.
* MET activates GAB1 by phosphorylation.
* MET activates 114483947 [GRB2].
* 114483947 [GRB2] activates SOS2/SOS1/102981677 [SOS].
* GAB1 activates PIK3CB group (PIK3CB, PIK3CD, PIK3CA, PIK3R3, PIK3R1, PIK3R2), CRKL/CRK, PTPN11/102987506 [PTPN11] and 114483947 [GRB2].
* PTPN11/102987506 [PTPN11] acts indirectly on MAPK1/MAPK3.
* MAPK1/MAPK3 activates ETS1 and JUN by phosphorylation.
* CRKL/CRK activates RAPGEF1.
* RAPGEF1 activates RAP1A/RAP1B/102989853 [RAP1B].
* PIK3CB group acts indirectly on AKT3/AKT1/102990087 [AKT].
* AKT3/AKT1/102990087 [AKT] inhibits BAD.
* BRAF/RAF1/ARAF activates MAP2K1/MAP2K2 by phosphorylation.
* MAP2K1/MAP2K2 activates MAPK1/MAPK3 by phosphorylation.
* RAC1/102979195 [RAC1] activates PAK1 group (PAK1, PAK2, PAK3, PAK4, PAK5, PAK6, 102978005 [PAK1]).
* CDC42 activates PAK1 group.
* Fumarate inhibits EGLN2 group.

[Genes]
* PIK3CB (102977108): phosphatidylinositol 4,5-bisphosphate 3-kinase catalytic subunit beta isoform [K00922; EC 2.7.1.153]
* PIK3CD (102978952): phosphatidylinositol 4,5-bisphosphate 3-kinase catalytic subunit delta isoform [K00922; EC 2.7.1.153]
* PIK3CA (102986098): phosphatidylinositol 4,5-bisphosphate 3-kinase catalytic subunit alpha isoform [K00922; EC 2.7.1.153]
* FH (102988102): fumarate hydratase, mitochondrial [K01679; EC 4.2.1.2]
* BAD (102974655): bcl2-associated agonist of cell death [K02158]
* PIK3R3 (102975555): phosphatidylinositol 3-kinase regulatory subunit gamma [K02649]
* PIK3R1 (102991192): phosphatidylinositol 3-kinase regulatory subunit alpha isoform X2 [K02649]
* PIK3R2 (102991779): phosphatidylinositol 3-kinase regulatory subunit beta [K02649]
* ETS1 (102976139): protein C-ets-1 [K02678]
* HRAS (102994715): GTPase HRas isoform X2 [K02833]
* SOS2 (102978925): LOW QUALITY PROTEIN: son of sevenless homolog 2 [K03099]
* 102981677: son of sevenless [K03099]
* SOS1 (102991639): son of sevenless homolog 1 isoform X1 [K03099]
* 102989901: E3 ubiquitin-protein ligase RBX1-like [K03868; EC 2.3.2.32]
* 112064697: E3 ubiquitin-protein ligase RBX1-like [K03868; EC 2.3.2.32]
* RBX1 (129391324): E3 ubiquitin-protein ligase RBX1 isoform X1 [K03868; EC 2.3.2.32]
* CUL2 (102987903): cullin-2 [K03870]
* 102978007: von Hippel-Lindau disease tumor suppressor-like [K03871]
* VHL (102997043): von Hippel-Lindau disease tumor suppressor isoform X1 [K03871]
* ELOC (102993527): elongin-C isoform X1 [K03872]
* ELOB (102976552): elongin-B [K03873]
* 102978607: elongin-B-like [K03873]
* RAP1A (102985661): ras-related protein Rap-1A isoform X1 [K04353]
* 114483947: growth factor receptor-bound protein 2 [K04364]
* BRAF (102986916): serine/threonine-protein kinase B-raf isoform X3 [K04365; EC 2.7.11.1]
* RAF1 (102987866): RAF proto-oncogene serine/threonine-protein kinase isoform X2 [K04366; EC 2.7.11.1]
* MAP2K1 (102992191): dual specificity mitogen-activated protein kinase kinase 1 [K04368; EC 2.7.12.2]
* MAP2K2 (102994150): dual specificity mitogen-activated protein kinase kinase 2 [K04369; EC 2.7.12.2]
* MAPK1 (102984305): mitogen-activated protein kinase 1 [K04371; EC 2.7.11.24]
* MAPK3 (102989074): mitogen-activated protein kinase 3 [K04371; EC 2.7.11.24]
* 102979195: rho-related BTB domain-containing protein 2 [K04392]
* RAC1 (102990276): ras-related C3 botulinum toxin substrate 1 isoform X2 [K04392]
* CDC42 (102975958): cell division control protein 42 homolog isoform X1 [K04393]
* 102978005: LOW QUALITY PROTEIN: serine/threonine-protein kinase PAK 1-like [K04409; EC 2.7.11.1]
* PAK1 (102992923): serine/threonine-protein kinase PAK 1 [K04409; EC 2.7.11.1]
* PAK2 (102985262): serine/threonine-protein kinase PAK 2 isoform X1 [K04410; EC 2.7.11.1]
* CRKL (102990100): crk-like protein [K04438]
* CRK (102994214): adapter molecule crk isoform X1 [K04438]
* JUN (102975458): transcription factor Jun [K04448]
* AKT3 (102976971): RAC-gamma serine/threonine-protein kinase isoform X3 [K04456; EC 2.7.11.1]
* AKT1 (102981524): RAC-alpha serine/threonine-protein kinase isoform X1 [K04456; EC 2.7.11.1]
* 102990087: RAC-beta serine/threonine-protein kinase [K04456; EC 2.7.11.1]
* EP300 (102983478): histone acetyltransferase p300 isoform X1 [K04498; EC 2.3.1.48]
* CREBBP (102991594): CREB-binding protein [K04498; EC 2.3.1.48]
* 114485354: CREB-binding protein [K04498; EC 2.3.1.48]
* MET (102987522): hepatocyte growth factor receptor [K05099; EC 2.7.10.1]
* VEGFA (102981739): vascular endothelial growth factor A isoform X7 [K05448]
* HGF (102992196): hepatocyte growth factor isoform X2 [K05460]
* PAK3 (102978462): serine/threonine-protein kinase PAK 3 [K05733; EC 2.7.11.1]
* PAK4 (102974221): serine/threonine-protein kinase PAK 4 isoform X1 [K05734; EC 2.7.11.1]
* PAK6 (102985349): serine/threonine-protein kinase PAK 6 [K05735; EC 2.7.11.1]
* PAK5 (102996458): serine/threonine-protein kinase PAK 5 [K05736; EC 2.7.11.1]
* RAPGEF1 (102992323): rap guanine nucleotide exchange factor 1 [K06277]
* CDKN1A (102995437): cyclin-dependent kinase inhibitor 1 [K06625]
* PTPN11 (102979922): tyrosine-protein phosphatase non-receptor type 11 isoform X1 [K07293; EC 3.1.3.48]
* 102987506: tyrosine-protein phosphatase non-receptor type 11-like isoform X1 [K07293; EC 3.1.3.48]
* SLC2A1 (102979224): solute carrier family 2, facilitated glucose transporter member 1 [K07299]
* KRAS (102977125): GTPase KRas isoform X1 [K07827]
* NRAS (102982641): LOW QUALITY PROTEIN: GTPase NRas [K07828]
* 102992439: LOW QUALITY PROTEIN: GTPase NRas-like [K07828]
* RAP1B (102980344): ras-related protein Rap-1b [K07836]
* 102989853: Ras-related protein Rap-1B [K07836]
* HIF1A (102978574): hypoxia-inducible factor 1-alpha [K08268]
* TGFA (102973542): protransforming growth factor alpha isoform X4 [K08774]
* ARAF (102974274): serine/threonine-protein kinase A-Raf isoform X1 [K08845; EC 2.7.11.1]
* EPAS1 (102989059): endothelial PAS domain-containing protein 1 [K09095]
* ARNT (102980846): aryl hydrocarbon receptor nuclear translocator isoform X1 [K09097]
* TFE3 (102996231): transcription factor E3 isoform X2 [K09105]
* EGLN2 (102973467): prolyl hydroxylase EGLN2 isoform X2 [K09592; EC 1.14.11.29]
* 102980037: LOW QUALITY PROTEIN: prolyl hydroxylase EGLN2-like [K09592; EC 1.14.11.29]
* EGLN3 (102988280): prolyl hydroxylase EGLN3 [K09592; EC 1.14.11.29]
* EGLN1 (102990364): egl nine homolog 1 isoform X1 [K09592; EC 1.14.11.29]
* GAB1 (102991751): GRB2-associated-binding protein 1 isoform X3 [K09593]
* 102995227: folliculin [K09594]
* PRCC (102991390): proline-rich protein PRCC [K13105]
* TGFB1 (102975643): transforming growth factor beta-1 proprotein isoform X1 [K13375]
* TGFB2 (102993033): transforming growth factor beta-2 proprotein isoform X1 [K13376]
* TGFB3 (102977345): transforming growth factor beta-3 proprotein [K13377]
* ARNT2 (102985701): aryl hydrocarbon receptor nuclear translocator 2 isoform X1 [K15589]
* PDGFB (102982885): platelet-derived growth factor subunit B isoform X1 [K17386]
